Fatty acid activation in Xanthomonas maliensis M97
Subsystem of EMBL GEMs Xanthomonas maliensis M97, a genome-scale metabolic model of Xanthomonas maliensis M97. It holds 3 reactions and 3 genes.
The model file names no subsystems; reactions are grouped by the subsystem or pathway that their identifiers have in BiGG, VMH, KEGG or MetaCyc, so a group may be only a fragment of its pathway.

1. Fatty acid  CoA ligase  hexadecanoate, EC 6.2.1.3
   ATP + Coenzyme A + Hexadecanoate (n-C16:0) -> AMP + Palmitoyl-CoA (n-C16:0CoA) + Diphosphate  (cytosol)
   Genes: WP_022972057.1 or WP_022973405.1 or WP_022973665.1

2. Fatty acid  CoA ligase  hexadecenoate
   ATP + Coenzyme A + Hexadecenoate (n-C16:1) -> AMP + Hexadecenoyl-CoA (n-C16:1CoA) + Diphosphate  (cytosol)
   Genes: WP_022973405.1 or WP_022973665.1

3. Fatty acid  CoA ligase  octadecenoate
   ATP + Coenzyme A + Octadecenoate (n-C18:1) -> AMP + Octadecenoyl-CoA (n-C18:1CoA) + Diphosphate  (cytosol)
   Genes: WP_022973405.1 or WP_022973665.1